A KEGG organism pathway
Organism: Roseibium algicola (Prokaryotes > Bacteria > Alphaproteobacteria > Roseibium)
Derived from the reference map by orthology, which does not show that the pathway is active here.

Genes:
* B0E33_11505: tRNA-Met [K14230]
* B0E33_15015: tRNA-Met [K14230]
* B0E33_15500: tRNA-Met [K14230]
* B0E33_19105: tRNA-Met [K14230]
* B0E33_20295: tRNA-Met [K14230]
* B0E33_09650: molecular chaperone DnaK [K04043]
* B0E33_06645: molecular chaperone GroEL [K04077; EC 5.6.1.7]
* B0E33_00965: gamma-glutamylcyclotransferase [K07232; EC 4.3.2.7]
* B0E33_12725: gamma-glutamylcyclotransferase [K07232; EC 4.3.2.7]

Name of this pathway: Integrated stress response (ISR) signaling pathway - Roseibium algicola
KEGG pathway lagg04156
Class: Cellular Processes > Cell growth and death
